Basal transcription factors - Acropora muricata (staghorn coral)
KEGG pathway amua03022
Organism: Acropora muricata (staghorn coral) (Eukaryotes > Animals > other Eumetazoa > Cnidarians)
Projected from a reference pathway through KEGG orthologs, so not all of it need apply to this organism.
Only part of this genome's gene assignments is listed here.
Class: Genetic Information Processing > Transcription

[Genes]
- 136898593: transcription initiation factor TFIID TATA-box-binding protein [K03120]
- 136913541: transcription initiation factor TFIIA small subunit [K03123]
- 136888166: transcription initiation factor TFIIH subunit 2 [K03142]
